Molybdopterin biosynthesis in Pseudonocardia autotrophica NBRC 12743

Genome GCF_003945385.1 (Actinomycetota); 10 of 12 orthologous groups present.

- ModA, ABC-type molybdate transport system, periplasmic component (COG0725): Pdca_RS24070 (WP_232021163.1, 265 aa)
- ModB, ABC-type molybdate transport system, permease component (COG4149): Pdca_RS30255 (WP_085910707.1, 257 aa)
- MoaA, GTP 3',8-cyclase MoaA (COG2896; EC 4.1.99.22): Pdca_RS30270 (WP_085910705.1, 366 aa)
  GTP + AH2 + S-adenosyl-L-methionine = (8S)-3',8-cyclo-7,8-dihydroguanosine 5'-triphosphate + 5'-deoxyadenosine + L-methionine + A + H(+)
- MoaC, Molybdenum cofactor biosynthesis enzyme MoaC (COG0315; EC 4.6.1.17): Pdca_RS30925 (WP_085910459.1, 165 aa)
  (8S)-3',8-cyclo-7,8-dihydroguanosine 5'-triphosphate = cyclic pyranopterin phosphate + diphosphate
- MoaE, Molybdopterin synthase catalytic subunit MoaE (COG0314; EC 2.8.1.12): Pdca_RS30935 (WP_085910457.1, 142 aa)
  2 [molybdopterin-synthase sulfur-carrier protein]-C-terminal-Gly-aminoethanethioate + cyclic pyranopterin phosphate + H2O = molybdopterin + 2 [molybdopterin-synthase sulfur-carrier protein]-C-terminal Gly-Gly + 2 H(+)
- MoaD, Molybdopterin synthase sulfur carrier subunit MoaD (COG1977; EC 2.8.1.12): Pdca_RS07140 (WP_085915485.1, 91 aa), Pdca_RS30275 (WP_085910571.1, 98 aa)
  2 [molybdopterin-synthase sulfur-carrier protein]-C-terminal-Gly-aminoethanethioate + cyclic pyranopterin phosphate + H2O = molybdopterin + 2 [molybdopterin-synthase sulfur-carrier protein]-C-terminal Gly-Gly + 2 H(+)
- MobA, Molybdopterin-guanine dinucleotide biosynthesis protein A (COG0746; EC 2.7.7.77): Pdca_RS16640 (WP_085912288.1, 266 aa)
  Mo-molybdopterin + GTP + H(+) = Mo-molybdopterin guanine dinucleotide + diphosphate
- ThiF, Molybdopterin biosynthesis adenylyltransferase (COG0476; EC 2.7.7.80): Pdca_RS05910 (WP_085911787.1, 390 aa)
  [molybdopterin-synthase sulfur-carrier protein]-C-terminal Gly-Gly + ATP + H(+) = [molybdopterin-synthase sulfur-carrier protein]-C-terminal Gly-Gly-AMP + diphosphate
- MoeA, Molybdopterin Mo-transferase (COG0303; EC 2.10.1.1): Pdca_RS04565 (WP_085915973.1, 406 aa), Pdca_RS30855 (WP_179956588.1, 420 aa)
  adenylyl-molybdopterin + molybdate = Mo-molybdopterin + AMP + H(+)
- MoaB, Molybdopterin adenylyltransferase MoaB/MogA (COG0521; EC 2.7.7.75): Pdca_RS04525 (WP_085915979.1, 165 aa), Pdca_RS30930 (WP_197719855.1, 158 aa)
  molybdopterin + ATP + H(+) = adenylyl-molybdopterin + diphosphate
Not found in this genome: ModC (COG4148), MobB (COG1763)
